Pathway: Naphthalene degradation - Myxococcus stipitatus
KEGG pathway msd00626
Organism: Myxococcus stipitatus (Prokaryotes > Bacteria > Myxococcota > Myxococcus)
The steps and any description are KEGG's general ones. This genome's genes are matched to them by orthology.
Only part of this genome's gene assignments is listed here.
Class: Metabolism > Xenobiotics biodegradation and metabolism

Reactions
1-Hydroxymethylnaphthalene => 1-Naphthaldehyde. 1-Hydroxymethylnaphthalene + NAD+ <=> 1-Naphthaldehyde + NADH + H+ (R06917, EC 1.1.1.1). Catalysed by S-(hydroxymethyl)glutathione dehydrogenase / alcohol dehydrogenase: MYSTI_03745; alcohol dehydrogenase, propanol-preferring: MYSTI_00474.
(2-Naphthyl)methanol => 2-Naphthaldehyde. (2-Naphthyl)methanol + NAD+ <=> 2-Naphthaldehyde + NADH + H+ (R06927, EC 1.1.1.1). Catalysed by S-(hydroxymethyl)glutathione dehydrogenase / alcohol dehydrogenase: MYSTI_03745; alcohol dehydrogenase, propanol-preferring: MYSTI_00474.
